Organism: Lysobacter capsici AZ78. Proteins placed by automatic annotation (unreviewed entries).

Member: acyl phosphate:glycerol-3-phosphate acyltransferase (EC 2.3.1.275). Genes: plsY (AZ78_4051, A0A108UCP1)
  an acyl phosphate + sn-glycerol 3-phosphate = a 1-acyl-sn-glycero-3-phosphate + phosphate [RHEA:34075]

Pathway: phospholipid metabolism (lipid metabolism) in Lysobacter capsici AZ78.
